Isopentenyl diphosphate biosynthesis via DXP pathway in Shewanella hanedai

Class: Isoprenoid biosynthesis. Proteins placed by automatic annotation (unreviewed entries).

Sub-pathway: isopentenyl diphosphate from 1-deoxy-D-xylulose 5-phosphate
Step 1 of 6: 1-deoxy-D-xylulose-5-phosphate reductoisomerase (EC 1.1.1.267). Genes: ispC (FN961_10885, A0A553JPE3)
  2-C-methyl-D-erythritol 4-phosphate + NADP(+) = 1-deoxy-D-xylulose 5-phosphate + NADPH + H(+) [RHEA:13717]
Step 2 of 6: 2-C-methyl-D-erythritol 4-phosphate cytidylyltransferase (EC 2.7.7.60). Genes: ispD (FN961_19895, A0A553JJJ0)
  2-C-methyl-D-erythritol 4-phosphate + CTP + H(+) = 4-CDP-2-C-methyl-D-erythritol + diphosphate [RHEA:13429]
Step 3 of 6: 4-(cytidine 5'-diphospho)-2-C-methyl-D-erythritol kinase (EC 2.7.1.148). Genes: ispE (FN961_11400, A0A553JP27)
  4-CDP-2-C-methyl-D-erythritol + ATP = 4-CDP-2-C-methyl-D-erythritol 2-phosphate + ADP + H(+) [RHEA:18437]
Step 4 of 6: 2-C-methyl-D-erythritol 2,4-cyclodiphosphate synthase (EC 4.6.1.12). Genes: ispF (FN961_19900, A0A553JJI4)
  4-CDP-2-C-methyl-D-erythritol 2-phosphate = 2-C-methyl-D-erythritol 2,4-cyclic diphosphate + CMP [RHEA:23864]
Step 5 of 6: (E)-4-hydroxy-3-methylbut-2-enyl-diphosphate synthase (flavodoxin) (EC 1.17.7.3). Genes: ispG (FN961_03535, A0A553JSY8)
  (2E)-4-hydroxy-3-methylbut-2-enyl diphosphate + oxidized [flavodoxin] + H2O + 2 H(+) = 2-C-methyl-D-erythritol 2,4-cyclic diphosphate + reduced [flavodoxin] [RHEA:43604]
Step 6 of 6: 4-hydroxy-3-methylbut-2-enyl diphosphate reductase (EC 1.17.7.4). Genes: ispH (FN961_21445, A0A553JIM1)
  dimethylallyl diphosphate + 2 oxidized [2Fe-2S]-[ferredoxin] + H2O = (2E)-4-hydroxy-3-methylbut-2-enyl diphosphate + 2 reduced [2Fe-2S]-[ferredoxin] + 2 H(+) [RHEA:24825]
  isopentenyl diphosphate + 2 oxidized [2Fe-2S]-[ferredoxin] + H2O = (2E)-4-hydroxy-3-methylbut-2-enyl diphosphate + 2 reduced [2Fe-2S]-[ferredoxin] + 2 H(+) [RHEA:24488]
